Protein homeostasis > protein quality control > ER Quality Control (ERQC) machinery > calnexin/calreticulin chaperone system > CNX-CRT cycle
Magnolia biondii, MapMan bin assignment (PLAZA 5.0)

Identifier: 19.1.1.1.1
Parent bin: Protein homeostasis > protein quality control > ER Quality Control (ERQC) machinery > calnexin/calreticulin chaperone system
Child terms with annotated genes: Protein homeostasis > protein quality control > ER Quality Control (ERQC) machinery > calnexin/calreticulin chaperone system > CNX-CRT cycle > lectin chaperone (CNX) (1); Protein homeostasis > protein quality control > ER Quality Control (ERQC) machinery > calnexin/calreticulin chaperone system > CNX-CRT cycle > lectin chaperone (CRT) (4)

Protein homeostasis > protein quality control > ER Quality Control (ERQC) machinery > calnexin/calreticulin chaperone system > CNX-CRT cycle > lectin chaperone (CNX) (1):
MBI11_g23190_MAGBIO

Protein homeostasis > protein quality control > ER Quality Control (ERQC) machinery > calnexin/calreticulin chaperone system > CNX-CRT cycle > lectin chaperone (CRT) (4):
- MBI07_g18520_MAGBIO
- MBI11_g16041_MAGBIO
- MBI18_g31668_MAGBIO
- MBI19_g17405_MAGBIO
